Phospholipid metabolism in Lancefieldella parvula DSM 20469

Class: Lipid metabolism. Proteins placed by automatic annotation (unreviewed entries).

Member: acyl phosphate:glycerol-3-phosphate acyltransferase (EC 2.3.1.275). Genes: plsY (Apar_0729, C8WAM0)
  an acyl phosphate + sn-glycerol 3-phosphate = a 1-acyl-sn-glycero-3-phosphate + phosphate [RHEA:34075]
Member: phosphate acyltransferase (EC 2.3.1.274). Genes: plsX (Apar_0854, C8W743)
  a fatty acyl-[ACP] + phosphate = an acyl phosphate + holo-[ACP] [RHEA:42292]
Other members. Genes: Apar_0782 (C8W6X1)
